Organism: Pasteurella felis. Proteins placed by automatic annotation (unreviewed entries).

Sub-pathway: glycine from L-serine
Step 1 of 1: glycine hydroxymethyltransferase (EC 2.1.2.1). Genes: glyA (B0188_09020, A0A1T0AWJ8)
  (6R)-5,10-methylene-5,6,7,8-tetrahydrofolate + glycine + H2O = (6S)-5,6,7,8-tetrahydrofolate + L-serine [RHEA:15481]

Pathway: glycine biosynthesis (amino-acid biosynthesis) in Pasteurella felis.
